Protein sumoylation in Fasciola gigantica

Class: Protein modification. Proteins placed by automatic annotation (unreviewed entries).

Other members. Genes: FGIG_09888 (A0A504YTF6), FGIG_09717 (A0A504Z246)
